phaeogem Chrysoparadoxa australica: trans-lycopene biosynthesis II (oxygenic phototrophs and green sulfur bacteria)
Organism: Chrysoparadoxa australica
3 reactions and 5 genes.

1. Geranylgeranyl-diphosphate:geranylgeranyl-diphosphate
   2 geranylgeranyl diphosphate -> diphosphate + prephytoene diphosphate  (cytosol)
   Genes: C_australica_Contig_415_6_1

2. 15-cis-zeta-carotene isomerase
   9,15,9'-tri-cis-ζ-carotene <-> 9,9'-di-cis-ζ-carotene  (cytosol)
   Genes: (C_australica_Contig_452_7_1) or (C_australica_Contig_48_6_1)

3. rxn07343
   prolycopene -> all-trans-lycopene  (cytosol)
   Genes: (C_australica_Contig_552_5_2) or (C_australica_Contig_9423_1_1)